L-cysteine biosynthesis in Haemonchus contortus

Class: Amino-acid biosynthesis. Proteins placed by automatic annotation (unreviewed entries).

Member: plant cystathionine gamma-synthase (EC 2.5.1.160); cystathionine gamma-synthase (EC 2.5.1.48). Genes: A0A7I4XWT3
  O-phospho-L-homoserine + L-cysteine = L,L-cystathionine + phosphate [RHEA:80891]
  O-succinyl-L-homoserine + L-cysteine = L,L-cystathionine + succinate + H(+) [RHEA:20397]
Other members. Genes: A0A7I4Y5R0, A0A7I4Y5S2, A0A7I4Y649
